Pyrimidine salvage in Saccharolobus solfataricus P2

Genome GCF_000007005.1 (Crenarchaeota); 6 of 11 orthologous groups present.

- SsnA, Cytosine deaminase (COG0402; EC 3.5.4.1): SSO_RS02000 (WP_009988792.1, 379 aa), SSO_RS03390 (WP_009991227.1, 411 aa), SSO_RS11845 (WP_009993123.1, 383 aa), SSO_RS13435 (WP_009990231.1, 410 aa)
- Upp, Uracil phosphoribosyltransferase (COG0035; EC 2.4.2.9): SSO_RS01155 (WP_009990487.1, 216 aa)
- NrdB, Ribonucleotide reductase beta subunit (COG0208; EC 1.17.4.1): SSO_RS12140 (WP_010923901.1, 308 aa)
- NrdA, Ribonucleotide reductase alpha subunit (COG0209; EC 1.17.4.1): SSO_RS04635 (WP_009992362.1, 838 aa)
- Udp, Uridine phosphorylase (COG2820; EC 2.4.2.3): SSO_RS13115 (WP_009988635.1, 236 aa)
- URH1, Pyrimidine-specific ribonucleoside hydrolase (COG1957; EC 3.2.2.8): SSO_RS02520 (WP_009991400.1, 311 aa), SSO_RS10950 (WP_009991551.1, 307 aa)
Not found in this genome: Cdd (COG0295), PyrR (COG2065), Udk (COG0572), DeoA (COG0213), Tdk (COG1435)
